A KEGG organism pathway
Organism: Azospirillum brasilense Az39 (Prokaryotes > Bacteria > Alphaproteobacteria > Azospirillum)
Projected from a reference pathway through KEGG orthologs, so not all of it need apply to this organism.

[Reaction sequence 1 (genes listed for only part of it)]
1) L-Glutamate => 4-Aminobutanoate. Reaction R00261. No gene is listed for this step.
2) 4-Aminobutanoate <=> Succinate semialdehyde. 4-Aminobutanoate + 2-Oxoglutarate <=> Succinate semialdehyde + L-Glutamate (R01648, EC 2.6.1.19). Catalysed by 4-aminobutyrate aminotransferase / (S)-3-amino-2-methylpropionate transaminase / 5-aminovalerate transaminase: ABAZ39_20455. Alternatively: 4-Aminobutanoate + Pyruvate <=> Succinate semialdehyde + L-Alanine (R10178, EC 2.6.1.96). Catalysed by 4-aminobutyrate---pyruvate transaminase: ABAZ39_01730.
3) Succinate semialdehyde => Succinate. Succinate semialdehyde + NAD+ + H2O <=> Succinate + NADH + H+ (R00713, EC 1.2.1.16). Catalysed by succinate-semialdehyde dehydrogenase / glutarate-semialdehyde dehydrogenase: gabD (ABAZ39_05595), gabD (ABAZ39_20450). Alternatively: Succinate semialdehyde + NADP+ + H2O <=> Succinate + NADPH + H+ (R00714, EC 1.2.1.16, 1.2.1.79). Catalysed by succinate-semialdehyde dehydrogenase / glutarate-semialdehyde dehydrogenase: gabD.

[Reaction sequence 2 (genes listed for only part of it)]
1) Acetyl-CoA <=> Acetoacetyl-CoA. 2 Acetyl-CoA <=> CoA + Acetoacetyl-CoA (R00238, EC 2.3.1.9). Catalysed by acetyl-CoA C-acetyltransferase: ABAZ39_24635, ABAZ39_25300, ABAZ39_27860, ABAZ39_30910.
2) Acetoacetyl-CoA + Acetyl-CoA => (S)-3-Hydroxy-3-methylglutaryl-CoA. Reaction R01978. No gene is listed for this step.
3) (S)-3-Hydroxy-3-methylglutaryl-CoA => Acetoacetate + Acetyl-CoA. (S)-3-Hydroxy-3-methylglutaryl-CoA <=> Acetyl-CoA + Acetoacetate (R01360, EC 4.1.3.4). Catalysed by hydroxymethylglutaryl-CoA lyase: ABAZ39_24610.
4) Acetoacetate <=> (R)-3-Hydroxybutanoate. (R)-3-Hydroxybutanoate + NAD+ <=> Acetoacetate + NADH + H+ (R01361, EC 1.1.1.30). Catalysed by 3-hydroxybutyrate dehydrogenase: ABAZ39_19855, ABAZ39_28100.
5) From the product of step 3: Acetoacetate => Acetone. Reaction R01366. No gene is listed for this step.

[Further reactions]
Acetoacetate => Acetoacetyl-CoA. ATP + Acetoacetate + CoA <=> AMP + Diphosphate + Acetoacetyl-CoA (R01357, EC 6.2.1.16). Catalysed by acetoacetyl-CoA synthetase: ABAZ39_19860.
Succinate <=> Fumarate. Quinone + Succinate <=> Hydroquinone + Fumarate (R02164, EC 1.3.5.1). Catalysed by succinate dehydrogenase flavoprotein subunit: ABAZ39_12105; succinate dehydrogenase cytochrome b subunit: ABAZ39_12115; succinate dehydrogenase membrane anchor subunit: ABAZ39_12110.
Pyruvate => Acetyl-CoA. Acetyl-CoA + Formate <=> CoA + Pyruvate (R00212, EC 2.3.1.54). Catalysed by formate C-acetyltransferase: ABAZ39_21875, ABAZ39_30780.
Pyruvate => (S)-2-Acetolactate. (S)-2-Acetolactate + CO2 <=> 2 Pyruvate (R00226, EC 2.2.1.6). Catalysed by acetolactate synthase I/II/III large subunit: ABAZ39_09000, ABAZ39_23725, ABAZ39_32795; acetolactate synthase I/III small subunit: ABAZ39_08995.
(R)-Acetoin <=> (R,R)-Butane-2,3-diol. (R,R)-Butane-2,3-diol + NAD+ <=> (R)-Acetoin + NADH + H+ (R02946, EC 1.1.1.4). Catalysed by meso-butanediol dehydrogenase / (S,S)-butanediol dehydrogenase / diacetyl reductase: ABAZ39_10665.
Diacetyl => (R)-Acetoin. (R)-Acetoin + NAD+ <=> Diacetyl + NADH + H+ (R02855, EC 1.1.1.303). Catalysed by meso-butanediol dehydrogenase / (S,S)-butanediol dehydrogenase / diacetyl reductase: ABAZ39_10665.
Diacetyl => (S)-Acetoin. Diacetyl + NADH + H+ <=> (S)-Acetoin + NAD+ (R09078, EC 1.1.1.304). Catalysed by meso-butanediol dehydrogenase / (S,S)-butanediol dehydrogenase / diacetyl reductase: ABAZ39_10665.
(S)-Acetoin <=> (S,S)-Butane-2,3-diol. (S,S)-Butane-2,3-diol + NAD+ <=> (S)-Acetoin + NADH + H+ (R03707, EC 1.1.1.76). Catalysed by meso-butanediol dehydrogenase / (S,S)-butanediol dehydrogenase / diacetyl reductase: ABAZ39_10665.
Pyruvate => Acetyl-CoA. 2 Reduced ferredoxin + Acetyl-CoA + CO2 + 2 H+ <=> 2 Oxidized ferredoxin + Pyruvate + CoA (R01196, EC 1.2.7.11). Catalysed by 2-oxoglutarate/2-oxoacid ferredoxin oxidoreductase subunit alpha: ABAZ39_13480; 2-oxoglutarate/2-oxoacid ferredoxin oxidoreductase subunit beta: ABAZ39_13485.
Butanal => Butanoyl-CoA. Butanal + CoA + NAD+ <=> Butanoyl-CoA + NADH + H+ (R01172, EC 1.2.1.10). Catalysed by acetaldehyde dehydrogenase / alcohol dehydrogenase: ABAZ39_32640.
Butanoyl-CoA => Crotonoyl-CoA. Butanoyl-CoA + FAD <=> FADH2 + Crotonoyl-CoA (R01175, EC 1.3.8.1). Catalysed by butyryl-CoA dehydrogenase: ABAZ39_24630.
Crotonoyl-CoA <=> (S)-3-Hydroxybutanoyl-CoA. (S)-3-Hydroxybutanoyl-CoA <=> Crotonoyl-CoA + H2O (R03026, EC 4.2.1.150, 4.2.1.17). Catalysed by enoyl-CoA hydratase: ABAZ39_14585; short-chain-enoyl-CoA hydratase: ABAZ39_01780, ABAZ39_05650, ABAZ39_28325, ABAZ39_29050.
(S)-3-Hydroxybutanoyl-CoA <=> Acetoacetyl-CoA. (S)-3-Hydroxybutanoyl-CoA + NAD+ <=> Acetoacetyl-CoA + NADH + H+ (R01975, EC 1.1.1.35). Catalysed by 3-hydroxyacyl-CoA dehydrogenase: ABAZ39_22205.
(S)-3-Hydroxybutanoyl-CoA <=> Acetoacetyl-CoA. (S)-3-Hydroxybutanoyl-CoA + NADP+ <=> Acetoacetyl-CoA + NADPH + H+ (R01976, EC 1.1.1.157). Catalysed by 3-hydroxybutyryl-CoA dehydrogenase: ABAZ39_20125, ABAZ39_28090.
(R)-3-Hydroxybutanoyl-CoA <=> Acetoacetyl-CoA. (R)-3-Hydroxybutanoyl-CoA + NADP+ <=> Acetoacetyl-CoA + NADPH + H+ (R01977, EC 1.1.1.36). Catalysed by acetoacetyl-CoA reductase: ABAZ39_24060, ABAZ39_30915.
(R)-3-Hydroxybutanoyl-CoA <=> Crotonoyl-CoA. (R)-3-Hydroxybutanoyl-CoA <=> Crotonoyl-CoA + H2O (R03027, EC 4.2.1.55). Catalysed by 3-hydroxybutyryl-CoA dehydratase: ABAZ39_10485, ABAZ39_28990.
(R)-3-Hydroxybutanoyl-CoA <=> Poly-beta-hydroxybutyrate. n (R)-3-Hydroxybutanoyl-CoA <=> Poly-beta-hydroxybutyrate + n CoA (R04254, EC 2.3.1.304). Catalysed by poly[(R)-3-hydroxyalkanoate] polymerase subunit PhaC: ABAZ39_07750, ABAZ39_30905.
Poly-beta-hydroxybutyrate <=> (R)-3-((R)-3-Hydroxybutanoyloxy)butanoate. Poly-beta-hydroxybutyrate + H2O <=> Poly[(R)-3-hydroxybutanoate]x + (R)-3-((R)-3-Hydroxybutanoyloxy)butanoate (R05118, EC 3.1.1.75). Catalysed by poly(3-hydroxybutyrate) depolymerase: ABAZ39_13390.
Maleic acid <=> Fumarate (R01087, EC 5.2.1.1). Catalysed by maleate isomerase: ABAZ39_23985, ABAZ39_30190.
Succinyl-CoA <=> Succinate. Succinyl-CoA + Acetate <=> Acetyl-CoA + Succinate (R10343, EC 2.8.3.18). Catalysed by succinyl-CoA:acetate CoA-transferase: ABAZ39_26615.
meso-2,3-Butanediol <=> (R)-Acetoin. meso-2,3-Butanediol + NAD+ <=> (R)-Acetoin + NADH + H+ (R10505, EC 1.1.1.-). Catalysed by meso-butanediol dehydrogenase / (S,S)-butanediol dehydrogenase / diacetyl reductase: ABAZ39_10665.

Name of this pathway: Butanoate metabolism - Azospirillum brasilense Az39
KEGG pathway abq00650
Class: Metabolism > Carbohydrate metabolism
